Organism: Robiginitalea myxolifaciens. Proteins placed by automatic annotation (unreviewed entries).

Sub-pathway: AMP from IMP
Step 1 of 2: adenylosuccinate synthase (EC 6.3.4.4). Genes: purA (SAMN04490243_0249, A0A1I6FNG5)
  IMP + L-aspartate + GTP = N(6)-(1,2-dicarboxyethyl)-AMP + GDP + phosphate + 2 H(+) [RHEA:15753]
Step 2 of 2: adenylosuccinate lyase (EC 4.3.2.2). Genes: SAMN04490243_0027 (A0A1I6FMN8)
  (2S)-2-[5-amino-1-(5-phospho-beta-D-ribosyl)imidazole-4-carboxamido]succinate = 5-amino-1-(5-phospho-beta-D-ribosyl)imidazole-4-carboxamide + fumarate [RHEA:23920]
  N(6)-(1,2-dicarboxyethyl)-AMP = fumarate + AMP [RHEA:16853]

Pathway: AMP biosynthesis via de novo pathway (purine metabolism) in Robiginitalea myxolifaciens.
